L-methionine biosynthesis via salvage pathway in Antarctobacter albus

Class: Amino-acid biosynthesis. Proteins placed by automatic annotation (unreviewed entries).

Sub-pathway: S-methyl-5-thio-alpha-D-ribose 1-phosphate from S-methyl-5'-thioadenosine (phosphorylase route)
Step 1 of 1: S-methyl-5'-thioadenosine phosphorylase (EC 2.4.2.28). Genes: mtnP (OA50_01094, A0A0B3SVN0)
  S-methyl-5'-thioadenosine + phosphate = 5-(methylsulfanyl)-alpha-D-ribose 1-phosphate + adenine [RHEA:11852]
